A KEGG organism pathway
Organism: Halorhodospira halochloris (Prokaryotes > Bacteria > other Gammaproteobacteria > Halorhodospira)
Projected from a reference pathway through KEGG orthologs, so not all of it need apply to this organism.

## Reaction sequence 1 (genes listed for only part of it)
1) D-Glucose 1-phosphate => UDP-glucose. UTP + D-Glucose 1-phosphate <=> Diphosphate + UDP-glucose (R00289, EC 2.7.7.9). Catalysed by UTP--glucose-1-phosphate uridylyltransferase: galU (HH1059_02610).
2) UDP-glucose => Amylose. Reaction R00292. No gene is listed for this step.
3) From the substrate of step 1: D-Glucose 1-phosphate => ADP-glucose. ATP + D-Glucose 1-phosphate <=> Diphosphate + ADP-glucose (R00948, EC 2.7.7.27). Catalysed by glucose-1-phosphate adenylyltransferase: glgC_2 (HH1059_09720), glgC_1 (HH1059_03090).
4) ADP-glucose => Amylose. ADP-glucose + Amylose <=> ADP + Amylose (R02421, EC 2.4.1.21). Catalysed by starch synthase: HH1059_03060.
5) Amylose <=> Starch (R02110, EC 2.4.1.18). Catalysed by 1,4-alpha-glucan branching enzyme: glgB (HH1059_03070).

## Reaction sequence 2
1) Starch => D-Glucose 1-phosphate. Starch + Orthophosphate <=> Amylose + D-Glucose 1-phosphate (R02111, EC 2.4.1.1). Catalysed by glycogen phosphorylase: HH1059_03120; 4-alpha-glucanotransferase: HH1059_03110.
2) D-Glucose 1-phosphate <=> D-Glucose 6-phosphate (R08639, EC 5.4.2.2). Catalysed by phosphomannomutase / phosphoglucomutase: algC (HH1059_01600).

## Further reactions
* D-Glucose => D-Glucose 6-phosphate. ATP + D-Glucose <=> ADP + D-Glucose 6-phosphate (R00299, EC 2.7.1.2). Catalysed by glucokinase: glk (HH1059_00750).
* D-Glucose 6-phosphate <=> D-Fructose 6-phosphate (R00771, EC 5.3.1.9). Catalysed by glucose-6-phosphate isomerase: pgi (HH1059_23080).
* UDP-glucose + D-Glucose 6-phosphate => alpha,alpha'-Trehalose 6-phosphate. UDP-glucose + alpha-D-Glucose 6-phosphate <=> UDP + alpha,alpha'-Trehalose 6-phosphate (R02737, EC 2.4.1.15). Catalysed by trehalose 6-phosphate synthase: ostA (HH1059_00740).
* alpha,alpha'-Trehalose 6-phosphate => alpha,alpha-Trehalose. alpha,alpha'-Trehalose 6-phosphate + H2O <=> alpha,alpha-Trehalose + Orthophosphate (R02778, EC 3.1.3.12). Catalysed by trehalose 6-phosphate phosphatase: HH1059_23320.
* Maltose => D-Glucose + Amylose. Amylose + n D-Glucose <=> n Maltose (R05196, EC 2.4.1.25). Catalysed by 4-alpha-glucanotransferase: HH1059_03110.

Name of this pathway: Starch and sucrose metabolism - Halorhodospira halochloris
KEGG pathway hhk00500
Class: Metabolism > Carbohydrate metabolism

## Modules complete in this genome
* Glycogen biosynthesis, glucose-1P => glycogen/starch (M00854)
